One subsystem of EMBL GEMs Lysinibacillus macroides DSM 54, a genome-scale metabolic model of Lysinibacillus macroides DSM 54: 3 reactions and 4 genes.
The model file names no subsystems; reactions are grouped by the subsystem or pathway that their identifiers have in BiGG, VMH, KEGG or MetaCyc, so a group may be only a fragment of its pathway.

1. Alcohol dehydrogenase  glycerol  NADP, EC 1.1.1.72
   D-Glyceraldehyde + H+ + NADPH => Glycerol + NADP+  (cytosol)
   Genes: WP_053994110.1

2. Dihydroxyacetone kinase, EC 2.7.1.29
   ATP + Dihydroxyacetone => ADP + Dihydroxyacetone phosphate + H+  (cytosol)
   Genes: WP_053995088.1

3. D-Glyceraldehyde dehydrogenase, EC 1.2.1.3
   D-Glyceraldehyde + H2O + NAD+ => (R)-Glycerate + 2 H+ + NADH  (cytosol)
   Genes: WP_053993542.1 or WP_053997192.1

Subsystem: Glycerolipid metabolism